Organism: Rhizobium grahamii CCGE 502. Proteins placed by automatic annotation (unreviewed entries).

Other members. Genes: lspA (RGCCGE502_02151, S3HNI4)

Pathway: lipoprotein biosynthesis (signal peptide cleavage) (protein modification) in Rhizobium grahamii CCGE 502.
